Pathway: ABC transporters - Paraburkholderia caffeinilytica
KEGG pathway pcaf02010
Organism: Paraburkholderia caffeinilytica (Prokaryotes > Bacteria > Betaproteobacteria > Paraburkholderia)
The steps and any description are KEGG's general ones. This genome's genes are matched to them by orthology.
Class: Environmental Information Processing > Membrane transport

The ATP-binding cassette (ABC) transporters form one of the largest known protein families, and are widespread in bacteria, archaea, and eukaryotes. They couple ATP hydrolysis to active transport of a wide variety of substrates such as ions, sugars, lipids, sterols, peptides, proteins, and drugs. The structure of a prokaryotic ABC transporter usually consists of three components; typically two integral membrane proteins each having six transmembrane segments, two peripheral proteins that bind and hydrolyze ATP, and a periplasmic (or lipoprotein) substrate-binding protein. Many of the genes for the three components form operons as in fact observed in many bacterial and archaeal genomes. On the other hand, in a typical eukaryotic ABC transporter, the membrane spanning protein and the ATP-binding protein are fused, forming a multi-domain protein with the membrane-spanning domain (MSD) and the nucleotide-binding domain (NBD).

[Interactions and regulation (reference wiring, genes placed by orthology)]
Sulfate/Thiosulfate is linked to the complex of DSC91_007025 [cysA] + DSC91_007024 [cysW] + DSC91_007023 [cysU] + DSC91_005615 [cysP] (relation type not given).
Orthophosphate is linked to the complex of DSC91_004240 [pstB] + DSC91_004241 [pstA] + DSC91_000998 [pstS]/DSC91_004243 [pstS] (relation type not given).
L-Lysine/L-Arginine/L-Ornithine is linked to the complex of DSC91_001394 [argT] group (DSC91_001394 [argT], DSC91_002142 [argT], DSC91_003099 [argT], DSC91_005446 [argT], DSC91_006663 [argT]) + DSC91_006234 [hisQ]/DSC91_006653 [hisQ] + DSC91_006233 [hisM]/DSC91_006654 [hisM] + DSC91_006232 [hisP] (relation type not given).
L-Glutamine is linked to the complex of DSC91_000178 [glnQ] + DSC91_000179 [glnP] + DSC91_000180 [glnH] (relation type not given).
Orthophosphoric monoester is linked to the complex of DSC91_000827 [phnC] + DSC91_000825 [phnE] + DSC91_000826 [phnD] (relation type not given).
L-Histidine is linked to the complex of DSC91_006232 [hisP] + DSC91_006234 [hisQ]/DSC91_006653 [hisQ] + DSC91_006233 [hisM]/DSC91_006654 [hisM] + DSC91_006235 [hisJ] (relation type not given).
Lipopolysaccharide is linked to DSC91_006047 [wzm] (relation type not given).
Taurine is linked to DSC91_005674 [tauA] (relation type not given).
Alkanesulfonate is linked to the complex of DSC91_000418 [ssuB] group (DSC91_000418 [ssuB], DSC91_001096 [ssuB], DSC91_003425 [ssuB], DSC91_006994 [ssuB], DSC91_007086 [ssuB]) + DSC91_000419 [ssuC] group (DSC91_000419 [ssuC], DSC91_001097 [ssuC], DSC91_003424 [ssuC], DSC91_007087 [ssuC]) + DSC91_000420 [ssuA] group (DSC91_000420 [ssuA], DSC91_000982 [ssuA], DSC91_001095 [ssuA], DSC91_001717 [ssuA], DSC91_001968 [ssuA], DSC91_002353 [ssuA], DSC91_003019 [ssuA], DSC91_003423 [ssuA], DSC91_003687 [ssuA], DSC91_006643 [ssuA], DSC91_006647 [ssuA], DSC91_007085 [ssuA]) (relation type not given).
L-Glutamate/L-Aspartate is linked to the complex of DSC91_004777 [gltL]/DSC91_007295 [gltL]/DSC91_007692 [gltL] + DSC91_004779 [gltJ]/DSC91_007293 [gltJ]/DSC91_007694 [gltJ] + DSC91_003845 [gltK]/DSC91_007294 [gltK]/DSC91_007693 [gltK] + DSC91_003847 [gltI] group (DSC91_003847 [gltI], DSC91_004780 [gltI], DSC91_007292 [gltI], DSC91_007695 [gltI]) (relation type not given).
Octopine/Nopaline is linked to the complex of DSC91_001765 [occQ] + DSC91_001764 [occM] (relation type not given).
Lipo-oligosaccharide is linked to the complex of DSC91_007015 [nodI] + DSC91_007014 [nodJ] (relation type not given).
Fe3+ is linked to the complex of DSC91_001158 [afuC]/DSC91_001775 [afuC] + DSC91_001159 [afuB]/DSC91_001774 [afuB] + DSC91_001160 [afuA]/DSC91_001773 [afuA] (relation type not given).
Molybdate is linked to the complex of DSC91_002838 [modC] + DSC91_002837 [modB] + DSC91_001260 [modA]/DSC91_001753 [modA]/DSC91_006840 [modA] (relation type not given).
L-Cystine is linked to the complex of DSC91_004062 [tcyC] + DSC91_004063 [tcyB] + DSC91_004064 [tcyA]/DSC91_006974 [tcyA] (relation type not given).
Lipoprotein is linked to DSC91_003922 [lolD] (relation type not given).
Putrescine is linked to the complex of DSC91_001061 [potI]/DSC91_003531 [potI] + DSC91_001063 [potG]/DSC91_003533 [potG] + DSC91_001065 [potF]/DSC91_002647 [potF] + DSC91_001062 [potH]/DSC91_003532 [potH] (relation type not given).
2-Aminoethylphosphonate is linked to the complex of DSC91_001815 [phnV] + DSC91_001817 [phnT] (relation type not given).
Lipopolysaccharide is linked to the complex of DSC91_006126 [lptG] + DSC91_006127 [lptF] (relation type not given).
Maltose/Maltodextrin is linked to DSC91_000944 [malK] group (DSC91_000944 [malK], DSC91_002741 [malK], DSC91_004654 [malK], DSC91_000317 [msmX], DSC91_001456 [msmX], DSC91_001932 [msmX], DSC91_006174 [msmX]) (relation type not given).
Betaine/Choline/L-Proline is linked to the complex of DSC91_001526 [proV]/DSC91_001974 [proV] + DSC91_001525 [proW]/DSC91_001975 [proW] + DSC91_000807 [proX] group (DSC91_000807 [proX], DSC91_001493 [proX], DSC91_001523 [proX], DSC91_001976 [proX]) (relation type not given).
Galactose oligosaccharide/Cyclomaltodextrin/Maltodextrin is linked to DSC91_000944 [malK] group (relation type not given).
L-Valine/L-Leucine/L-Isoleucine is linked to the complex of DSC91_000128 [livF] group (DSC91_000128 [livF], DSC91_000566 [livF], DSC91_001046 [livF], DSC91_001536 [livF], DSC91_001705 [livF], DSC91_004181 [livF], DSC91_004546 [livF], DSC91_005304 [livF], DSC91_005312 [livF]) + DSC91_001490 [livG] group (DSC91_001490 [livG], DSC91_005305 [livG], DSC91_000132 [livG], DSC91_000565 [livG], DSC91_001535 [livG], DSC91_001706 [livG], DSC91_004182 [livG], DSC91_004547 [livG], DSC91_005313 [livG]) + DSC91_000130 [livM] group (DSC91_000130 [livM], DSC91_001048 [livM], DSC91_004183 [livM], DSC91_004548 [livM], DSC91_005309 [livM]) + DSC91_000131 [livH] group (DSC91_000131 [livH], DSC91_000564 [livH], DSC91_001047 [livH], DSC91_001489 [livH], DSC91_001533 [livH], DSC91_001707 [livH], DSC91_004549 [livH], DSC91_005306 [livH], DSC91_005310 [livH]) + DSC91_000097 [livK] group (DSC91_000097 [livK], DSC91_000129 [livK], DSC91_000939 [livK], DSC91_001044 [livK], DSC91_001436 [livK], DSC91_001488 [livK], DSC91_001537 [livK], DSC91_001708 [livK], DSC91_002480 [livK], DSC91_002495 [livK], DSC91_002610 [livK], DSC91_003305 [livK], DSC91_005282 [livK], DSC91_005307 [livK], DSC91_005311 [livK], DSC91_005554 [livK], DSC91_006115 [livK], DSC91_006403 [livK], DSC91_007706 [livK]) (relation type not given).
Melibiose/Raffinose/Isomaltotriose is linked to DSC91_000317 [msmX] group (DSC91_000317 [msmX], DSC91_001456 [msmX], DSC91_001932 [msmX], DSC91_006174 [msmX]) (relation type not given).
Mannitol/D-Sorbitol is linked to the complex of DSC91_000944 [malK] group + DSC91_004656 [smoG] + DSC91_004658 [smoE] (relation type not given).
D-Methionine is linked to the complex of DSC91_000842 [metN]/DSC91_004384 [metN] + DSC91_000843 [metI]/DSC91_004383 [metI] + DSC91_004382 [metQ]/DSC91_005726 [metQ] (relation type not given).
Urea is linked to the complex of DSC91_006096 [urtE] + DSC91_006097 [urtD] + DSC91_006098 [urtC] + DSC91_006099 [urtB] + DSC91_006100 [urtA] (relation type not given).
Sucrose/Maltose/alpha,alpha-Trehalose is linked to DSC91_000317 [msmX] group (relation type not given).
Oligopeptide is linked to the complex of DSC91_000637 [oppF] + DSC91_000638 [oppD] + DSC91_000639 [oppC] + DSC91_000640 [oppB] + DSC91_000641 [oppA] (relation type not given).
Dipeptide/Heme/5-Aminolevulinate is linked to the complex of DSC91_005143 [dppF] + DSC91_005144 [dppD] + DSC91_005145 [dppC] + DSC91_005146 [dppB] + DSC91_005147 [dppA]/DSC91_005630 [dppA] (relation type not given).
alpha,alpha-Trehalose/Maltose is linked to DSC91_000944 [malK]/DSC91_002741 [malK]/DSC91_004654 [malK] (relation type not given).
Glutathione is linked to the complex of DSC91_004533 [gsiD] + DSC91_004535 [gsiB] (relation type not given).
Cellobiose is linked to DSC91_000317 [msmX] group (relation type not given).
alpha-1,5-L-Arabinobiose/alpha-1,5-L-Arabinotriose/alpha-1,5-L-Arabinotetraose is linked to DSC91_000317 [msmX] group (relation type not given).
Chitobiose is linked to DSC91_000317 [msmX] group (relation type not given).
Phospholipid is linked to the complex of DSC91_005656 [mlaF] + DSC91_004989 [mlaE] + DSC91_003037 [mlaC] + DSC91_004988 [mlaD]/DSC91_005657 [mlaD] (relation type not given).
Fe(III)hydroxamate is linked to the complex of DSC91_000437 [fhuB] + DSC91_000436 [fhuC] (relation type not given).
D-Glucose/D-Mannose is linked to the complex of DSC91_000317 [msmX] group + DSC91_001455 [gtsC]/DSC91_006173 [gtsC] + DSC91_001454 [gtsB]/DSC91_001934 [gtsB]/DSC91_006172 [gtsB] + DSC91_001453 [gtsA]/DSC91_006171 [gtsA] (relation type not given).
Adenosine/Inosine/Uridine is linked to the complex of DSC91_003543 [bmpA]/DSC91_004002 [bmpA] + DSC91_003544 [nupC]/DSC91_007660 [nupC] + DSC91_003546 [nupA]/DSC91_007662 [nupA] + DSC91_003545 [nupB]/DSC91_007661 [nupB] (relation type not given).
L-Arabinose is linked to the complex of DSC91_001476 [araG]/DSC91_005362 [araG] + DSC91_001475 [araH]/DSC91_004825 [araH]/DSC91_005363 [araH] + DSC91_001477 [araF]/DSC91_004827 [araF]/DSC91_005361 [araF] (relation type not given).
D-Xylose is linked to the complex of DSC91_002641 [xylG] + DSC91_002640 [xylH] + DSC91_002642 [xylF] (relation type not given).
AI-2/D-Ribose/D-Xylose is linked to the complex of DSC91_002152 [rbsA] group (DSC91_002152 [rbsA], DSC91_003680 [rbsA], DSC91_004647 [rbsA], DSC91_006109 [rbsA]) + DSC91_002151 [rbsC]/DSC91_004646 [rbsC] + DSC91_000955 [rbsB] group (DSC91_000955 [rbsB], DSC91_002108 [rbsB], DSC91_002150 [rbsB], DSC91_002932 [rbsB], DSC91_003482 [rbsB], DSC91_003678 [rbsB], DSC91_004648 [rbsB], DSC91_006111 [rbsB], DSC91_006838 [rbsB]) (relation type not given).
D-Galactofuranose is linked to the complex of DSC91_001474 [ytfQ]/DSC91_001797 [ytfQ] + DSC91_001473 [ytfR]/DSC91_001796 [ytfR] + DSC91_001794 [ytfT]/DSC91_001795 [ytfT] (relation type not given).
D-Fructose is linked to the complex of DSC91_000936 [frcA] + DSC91_000937 [frcC] + DSC91_000938 [frcB] (relation type not given).
D-Rhamnose is linked to the complex of DSC91_001138 [rhaQ] + DSC91_001137 [rhaP] + DSC91_001139 [rhaS] (relation type not given).
sn-Glycerol 3-phosphate is linked to the complex of DSC91_004932 [ugpC] + DSC91_004931 [ugpE] + DSC91_004930 [ugpA] + DSC91_004929 [ugpB] (relation type not given).

[Genes]
DSC91_005615: thiosulfate transporter subunit [K02048]
DSC91_007022: sulfate transporter subunit [K23163]
DSC91_007023: sulfate ABC transporter permease subunit CysT [K02046]
DSC91_007024: sulfate ABC transporter permease subunit CysW [K02047]
DSC91_007025: sulfate ABC transporter ATP-binding protein [K02045; EC 7.3.2.3]
DSC91_005674: taurine ABC transporter substrate-binding protein [K15551]
DSC91_000420: nitrate ABC transporter substrate-binding protein [K15553]
DSC91_000982: nitrate ABC transporter substrate-binding protein [K15553]
DSC91_001095: nitrate ABC transporter substrate-binding protein [K15553]
DSC91_001717: sulfonate ABC transporter substrate-binding protein [K15553]
DSC91_001968: nitrate ABC transporter substrate-binding protein [K15553]
DSC91_002353: nitrate ABC transporter substrate-binding protein [K15553]
DSC91_003019: sulfonate ABC transporter substrate-binding protein [K15553]
DSC91_003423: ABC transporter substrate-binding protein [K15553]
DSC91_003687: nitrate ABC transporter substrate-binding protein [K15553]
DSC91_006643: ABC transporter, substrate-binding, aliphatic sulfonates family protein [K15553]
DSC91_006647: sulfonate ABC transporter substrate-binding protein [K15553]
DSC91_007085: ABC transporter substrate-binding protein [K15553]
DSC91_000419: ABC transporter permease [K15554]
DSC91_001097: ABC transporter permease [K15554]
DSC91_003424: ABC transporter permease [K15554]
DSC91_007087: ABC transporter permease [K15554]
DSC91_000418: mannosyltransferase [K15555; EC 7.6.2.14]
DSC91_001096: sulfonate ABC transporter ATP-binding protein [K15555; EC 7.6.2.14]
DSC91_003425: sulfonate ABC transporter ATP-binding protein [K15555; EC 7.6.2.14]
DSC91_006994: aliphatic sulfonate ABC transporter ATP-binding protein [K15555; EC 7.6.2.14]
DSC91_007086: mannosyltransferase [K15555; EC 7.6.2.14]
DSC91_001260: ABC transporter substrate-binding protein [K02020]
DSC91_001753: molybdenum ABC transporter substrate-binding protein [K02020]
DSC91_006840: molybdenum ABC transporter substrate-binding protein [K02020]
DSC91_002837: molybdenum ABC transporter permease subunit [K02018]
DSC91_002838: molybdenum ABC transporter ATPase [K02017; EC 7.3.2.5]
DSC91_001160: iron ABC transporter substrate-binding protein [K02012]
DSC91_001773: iron ABC transporter substrate-binding protein [K02012]
DSC91_001159: spermidine/putrescine ABC transporter permease [K02011]
DSC91_001774: iron ABC transporter permease [K02011]
DSC91_001158: lipase [K02010; EC 7.2.2.7]
DSC91_001775: sugar ABC transporter [K02010; EC 7.2.2.7]
DSC91_001065: ABC transporter substrate-binding protein [K11073]
DSC91_002647: ABC transporter substrate-binding protein [K11073]
DSC91_001061: spermidine/putrescine ABC transporter permease [K11074]
DSC91_003531: spermidine/putrescine ABC transporter permease [K11074]
DSC91_001062: putrescine/spermidine ABC transporter permease [K11075]
DSC91_003532: spermidine/putrescine ABC transporter permease [K11075]
DSC91_001063: putrescine/spermidine ABC transporter ATP-binding protein [K11076; EC 7.6.2.16]
DSC91_003533: transporter [K11076; EC 7.6.2.16]
DSC91_001815: 2-aminoethylphosphonate ABC transport system, membrane component PhnV [K11082]
DSC91_001817: phosphonate ABC transporter ATP-binding protein [K11084]
DSC91_000807: glycine/betaine ABC transporter substrate-binding protein [K02002]
DSC91_001493: glycine/betaine ABC transporter substrate-binding protein [K02002]
DSC91_001523: glycine/betaine ABC transporter substrate-binding protein [K02002]
DSC91_001976: glycine/betaine ABC transporter substrate-binding protein [K02002]
DSC91_001525: choline ABC transporter permease [K02001]
DSC91_001975: binding-protein-dependent transport system inner membrane protein [K02001]
DSC91_001526: glycine/betaine ABC transporter ATPase [K02000; EC 7.6.2.9]
DSC91_001974: glycine/betaine ABC transporter ATP-binding protein [K02000; EC 7.6.2.9]
DSC91_000944: ABC transporter [K10111; EC 7.5.2.-]
DSC91_002741: sugar ABC transporter ATP-binding protein [K10111; EC 7.5.2.-]
DSC91_004654: maltose/maltodextrin transporter ATP-binding protein [K10111; EC 7.5.2.-]
DSC91_000317: ABC transporter [K10112; EC 7.5.2.-]
DSC91_001456: sugar ABC transporter ATP-binding protein [K10112; EC 7.5.2.-]
DSC91_001932: ABC transporter ATP-binding protein [K10112; EC 7.5.2.-]
DSC91_006174: sugar ABC transporter ATP-binding protein [K10112; EC 7.5.2.-]
DSC91_004658: sugar ABC transporter substrate-binding protein [K10227]
DSC91_004656: mannitol ABC transporter permease [K10229]
DSC91_007506: sugar ABC transporter substrate-binding protein [K10546]
DSC91_007508: monosaccharide-transporting ATPase [K10547]
DSC91_003037: ABC transporter [K07323]
DSC91_004988: ABC transporter substrate-binding protein [K02067]
DSC91_005657: ABC transporter substrate-binding protein [K02067]
DSC91_004989: ABC transporter permease [K02066]
DSC91_005656: ABC transporter ATP-binding protein [K02065]
DSC91_003543: membrane protein [K07335]
DSC91_004002: membrane protein [K07335]
DSC91_003545: sugar ABC transporter permease [K23535]
DSC91_007661: sugar ABC transporter permease [K23535]
DSC91_003544: ABC transporter permease [K23536]
DSC91_007660: ABC transporter permease [K23536]
DSC91_003546: ABC transporter [K23537]
DSC91_007662: ABC transporter [K23537]
DSC91_001453: sugar ABC transporter substrate-binding protein [K17315]
DSC91_006171: sugar ABC transporter substrate-binding protein [K17315]
DSC91_001454: sugar ABC transporter permease [K17316]
DSC91_001934: sugar ABC transporter permease [K17316]
DSC91_006172: sugar ABC transporter permease [K17316]
DSC91_001455: sugar ABC transporter permease [K17317]
DSC91_006173: sugar ABC transporter permease [K17317]
DSC91_000955: LacI family transcriptional regulator [K10439]
DSC91_002108: LacI family transcriptional regulator [K10439]
DSC91_002150: LacI family transcriptional regulator [K10439]
DSC91_002932: ABC transporter substrate-binding protein [K10439]
DSC91_003482: LacI family transcriptional regulator [K10439]
DSC91_003678: ABC transporter substrate-binding protein [K10439]
DSC91_004648: LacI family transcriptional regulator [K10439]
DSC91_006111: ABC transporter substrate-binding protein [K10439]
DSC91_006838: hypothetical protein [K10439]
DSC91_002151: ribose ABC transporter permease [K10440]
DSC91_004646: sugar ABC transporter permease [K10440]
DSC91_002152: D-ribose transporter ATP-binding protein [K10441; EC 7.5.2.7]
DSC91_003680: ABC transporter ATP-binding protein [K10441; EC 7.5.2.7]
DSC91_004647: ribonucleotide-diphosphate reductase subunit alpha [K10441; EC 7.5.2.7]
DSC91_006109: ABC transporter ATP-binding protein [K10441; EC 7.5.2.7]
DSC91_001477: ATPase [K10537]
DSC91_004827: arabinose ABC transporter substrate-binding protein [K10537]
DSC91_005361: sugar ABC transporter substrate-binding protein [K10537]
DSC91_001475: L-arabinose ABC transporter permease AraH [K10538]
DSC91_004825: L-arabinose transporter permease [K10538]
DSC91_005363: L-arabinose ABC transporter permease AraH [K10538]
DSC91_001476: L-arabinose transporter ATP-binding protein [K10539; EC 7.5.2.12]
DSC91_005362: L-arabinose transporter ATP-binding protein [K10539; EC 7.5.2.12]
DSC91_001474: LacI family transcriptional regulator [K23508]
DSC91_001797: simple sugar transport system substrate-binding protein [K23508]
DSC91_001794: ABC transporter permease [K23509]
DSC91_001795: sugar ABC transporter permease [K23509]
DSC91_001473: sugar ABC transporter ATP-binding protein [K10820; EC 7.5.2.9]
DSC91_001796: sugar ABC transporter ATP-binding protein [K10820; EC 7.5.2.9]
DSC91_002642: sugar ABC transporter substrate-binding protein [K10543]
DSC91_002640: D-xylose ABC transporter permease [K10544]
DSC91_002641: xylose transporter [K10545; EC 7.5.2.10]
DSC91_000938: sugar ABC transporter [K10552]
DSC91_000937: ABC transporter permease [K10553]
DSC91_000936: sugar ABC transporter ATP-binding protein [K10554]
DSC91_001139: sugar ABC transporter substrate-binding protein [K10559]
DSC91_001137: ATPase [K10560]
DSC91_001138: ATPase [K10561]
DSC91_004929: sn-glycerol-3-phosphate ABC transporter substrate-binding protein [K05813]
DSC91_004930: glycerol-3-phosphate transporter permease [K05814]
DSC91_004931: glycerol-3-phosphate transporter membrane protein [K05815]
DSC91_004932: glycerol-3-phosphate ABC transporter ATP-binding protein [K05816; EC 7.6.2.10]
DSC91_000998: phosphate ABC transporter substrate-binding protein PstS [K02040]
DSC91_004243: phosphate ABC transporter substrate-binding protein [K02040]
DSC91_004241: phosphate transporter permease subunit PtsA [K02038]
DSC91_004240: phosphate ABC transporter ATP-binding protein [K02036; EC 7.3.2.1]
DSC91_000826: alkylphosphonate ABC transporter substrate-binding protein [K02044]
DSC91_000825: phosphonate ABC transporter permease [K02042]
DSC91_000827: phosphonate ABC transporter ATP-binding protein [K02041; EC 7.3.2.2]
DSC91_001394: ABC transporter substrate-binding protein [K10013]
DSC91_002142: ABC transporter substrate-binding protein [K10013]
DSC91_003099: ABC transporter substrate-binding protein [K10013]
DSC91_005446: ABC transporter substrate-binding protein [K10013]
DSC91_006663: ABC transporter substrate-binding protein [K10013]
DSC91_006233: histidine/lysine/arginine/ornithine ABC transporter permease HisM [K10015]
DSC91_006654: amino acid ABC transporter permease [K10015]
DSC91_006234: histidine/lysine/arginine/ornithine ABC transporter permease HisQ [K10016]
DSC91_006653: amino acid ABC transporter membrane protein 1, PAAT family [K10016]
DSC91_006232: amino acid transporter [K10017; EC 7.4.2.1]
DSC91_006235: ABC transporter substrate-binding protein [K10014]
DSC91_000180: amino acid ABC transporter substrate-binding protein [K10036]
DSC91_000179: glutamine ABC transporter permease [K10037]
DSC91_000178: glutamine ABC transporter ATP-binding protein [K10038; EC 7.4.2.1]
DSC91_003847: ABC transporter [K10001]
DSC91_004780: ABC transporter [K10001]
DSC91_007292: ABC transporter [K10001]
DSC91_007695: ABC transporter [K10001]
DSC91_003845: amino acid ABC transporter permease [K10002]
DSC91_007294: amino acid ABC transporter permease [K10002]
DSC91_007693: polar amino acid ABC transporter inner membrane subunit [K10002]
DSC91_004779: amino acid ABC transporter permease [K10003]
DSC91_007293: glutamate ABC transporter permease [K10003]
DSC91_007694: glutamate ABC transporter permease [K10003]
DSC91_004777: arginine ABC transporter ATP-binding protein [K10004; EC 7.4.2.1]
DSC91_007295: glutamine ABC transporter ATP-binding protein [K10004; EC 7.4.2.1]
DSC91_007692: glutamine ABC transporter ATP-binding protein [K10004; EC 7.4.2.1]
DSC91_001764: ABC transporter permease [K10019]
DSC91_001765: ABC transporter permease [K10020]
DSC91_004064: amino acid ABC transporter substrate-binding protein [K02424]
DSC91_006974: cysteine ABC transporter substrate-binding protein [K02424]
DSC91_004063: cysteine ABC transporter permease [K10009]
DSC91_004062: ATP-binding protein [K10010; EC 7.4.2.1]
DSC91_000097: branched chain amino acid ABC transporter substrate-binding protein [K01999]
DSC91_000129: ABC transporter permease [K01999]
DSC91_000939: receptor ligand binding region family protein [K01999]
DSC91_001044: ABC transporter substrate-binding protein [K01999]
DSC91_001436: branched chain amino acid ABC transporter substrate-binding protein [K01999]
DSC91_001488: branched chain amino acid ABC transporter substrate-binding protein [K01999]
DSC91_001537: ethanolamine utilization protein EutJ [K01999]
DSC91_001708: ABC transporter substrate-binding protein [K01999]
DSC91_002480: branched chain amino acid ABC transporter substrate-binding protein [K01999]
DSC91_002495: branched chain amino acid ABC transporter substrate-binding protein [K01999]
DSC91_002610: ABC transporter substrate-binding protein [K01999]
DSC91_003305: branched chain amino acid ABC transporter substrate-binding protein [K01999]
DSC91_005282: branched chain amino acid ABC transporter substrate-binding protein [K01999]
DSC91_005307: branched-chain amino acid ABC transporter substrate-binding protein [K01999]
DSC91_005311: ABC transporter permease [K01999]
DSC91_005554: branched-chain amino acid ABC transporter substrate-binding protein [K01999]
DSC91_006115: branched-chain amino acid ABC transporter substrate-binding protein [K01999]
DSC91_006403: ABC transporter permease [K01999]
DSC91_007706: branched chain amino acid ABC transporter substrate-binding protein [K01999]
DSC91_000131: ABC transporter permease [K01997]
DSC91_000564: ABC transporter permease [K01997]
DSC91_001047: ABC transporter permease [K01997]
DSC91_001489: ABC transporter permease [K01997]
DSC91_001533: ABC transporter permease [K01997]
DSC91_001707: ABC transporter permease [K01997]
DSC91_004549: ABC transporter permease [K01997]
DSC91_005306: ABC transporter permease [K01997]
DSC91_005310: ABC transporter permease [K01997]
DSC91_000130: ABC transporter permease [K01998]
DSC91_001048: ABC transporter-like protein [K01998]
DSC91_001490: ABC transporter [K01995]
DSC91_004183: branched-chain amino acid ABC transporter permease [K01998]
DSC91_004548: ABC transporter ATP-binding protein [K01998]
DSC91_005305: hypothetical protein [K01995]
DSC91_005309: ABC transporter permease [K01998]
DSC91_000132: ABC transporter [K01995]
DSC91_000565: ABC transporter [K01995]
DSC91_001535: ABC transporter ATP-binding protein [K01995]
DSC91_001706: ABC transporter ATP-binding protein [K01995]
DSC91_004182: ABC transporter ATP-binding protein [K01995]
DSC91_004547: ABC transporter ATP-binding protein [K01995]
DSC91_005313: amino acid/amide ABC transporter ATP-binding protein 1, HAAT family [K01995]
DSC91_000128: ABC transporter ATP-binding protein [K01996]
DSC91_000566: ABC transporter [K01996]
DSC91_001046: ABC transporter ATP-binding protein [K01996]
DSC91_001536: ABC transporter ATP-binding protein [K01996]
DSC91_001705: ABC transporter ATP-binding protein [K01996]
DSC91_004181: mannosyltransferase [K01996]
DSC91_004546: ABC transporter ATP-binding protein [K01996]
DSC91_005304: metal-dependent hydrolase [K01996]
DSC91_005312: histidinol dehydrogenase [K01996]
DSC91_004382: metal ABC transporter substrate-binding protein [K02073]
DSC91_005726: dioxygenase [K02073]
DSC91_000843: metal ABC transporter permease [K02072]
DSC91_004383: DL-methionine transporter permease subunit [K02072]
DSC91_000842: methionine ABC transporter ATP-binding protein [K02071]
DSC91_004384: methionine ABC transporter ATP-binding protein [K02071]
DSC91_006100: branched-chain amino acid ABC transporter substrate-binding protein [K11959]
DSC91_006099: urea ABC transporter, permease protein UrtB [K11960]
DSC91_006098: amino acid ABC transporter permease [K11961]
DSC91_006097: urea ABC transporter ATP-binding protein [K11962]
DSC91_006096: ABC transporter ATP-binding protein [K11963]
DSC91_000641: peptide ABC transporter substrate-binding protein [K15580]
DSC91_000640: oligopeptide transporter permease [K15581]
DSC91_000639: peptide ABC transporter permease [K15582]
DSC91_000638: oligopeptide transporter ATP-binding component [K15583]
DSC91_000637: peptide ABC transporter ATP-binding protein [K10823]
DSC91_005147: peptide ABC transporter substrate-binding protein [K12368]
DSC91_005630: peptide ABC transporter substrate-binding protein [K12368]
DSC91_005146: peptide ABC transporter permease [K12369]
DSC91_005145: peptide ABC transporter [K12370]
DSC91_005144: peptide ABC transporter ATP-binding protein [K12371]
DSC91_005143: peptide ABC transporter ATP-binding protein [K12372]
DSC91_004535: glutathione ABC transporter substrate-binding protein [K13889]
DSC91_004533: glutathione ABC transporter permease [K13891]
DSC91_003827: ABC transporter permease [K13894]
DSC91_006565: microcin ABC transporter permease [K13894]
DSC91_003826: peptide ABC transporter permease [K13895]
DSC91_003825: microcin ABC transporter ATP-binding protein [K13896]
DSC91_006567: microcin ABC transporter ATP-binding protein [K13896]
DSC91_000437: Fe3+-hydroxamate ABC transporter permease FhuB [K23228]
DSC91_000436: cobalamin ABC transporter ATPase [K10829; EC 7.2.2.16]
DSC91_006047: sugar ABC transporter permease [K09690]
DSC91_007014: nodulation protein NodJ [K09694]
DSC91_007015: nodulation factor ABC transporter ATP-binding protein NodI [K09695]
DSC91_003922: lipoprotein ABC transporter ATP-binding protein [K09810; EC 7.6.2.-]
DSC91_006127: LPS export ABC transporter permease LptF [K07091]
DSC91_006126: permease [K11720]
DSC91_005838: metal ABC transporter permease [K24821]
DSC91_000441: peptide ABC transporter ATP-binding protein [K06160]
DSC91_000263: ABC transporter ATP-binding protein [K02471]
DSC91_004995: ABC transporter ATP-binding protein [K02471]
